One subsystem of Oribacterium_sp._NK2B42_[OrispNK2B42_FD]-draft (thh32/MiMiC2), a genome-scale metabolic model of Oribacterium sp. NK2B42: 16 reactions and 2 genes.

- ATP + D-fructose-6-phosphate → H+ + ADP + D-fructose-1,6-bisphosphate in the cytosol. ATP:D-fructose-6-phosphate 1-phosphotransferase (EC 2.7.1.11), encoded by scaffold00002_24376_25338 or scaffold00068_346_1353. KEGG R00756; MetaNetX MNXR106666.
- CTP + D-fructose-6-phosphate → H+ + CDP + D-fructose-1,6-bisphosphate in the cytosol. CTP:D-fructose-6-phosphate 1-phosphotransferase (EC 2.7.1.11), encoded by scaffold00002_24376_25338 or scaffold00068_346_1353. KEGG R00767; MetaNetX MNXR106674.
- UTP + D-fructose-6-phosphate → H+ + UDP + D-fructose-1,6-bisphosphate in the cytosol. UTP:D-fructose-6-phosphate 1-phosphotransferase (EC 2.7.1.11), encoded by scaffold00002_24376_25338 or scaffold00068_346_1353. KEGG R00769; MetaNetX MNXR106676.
- ITP + D-fructose-6-phosphate → H+ + IDP + D-fructose-1,6-bisphosphate in the cytosol. ITP:D-fructose-6-phosphate 1-phosphotransferase (EC 2.7.1.11), encoded by scaffold00002_24376_25338 or scaffold00068_346_1353. KEGG R00770; MetaNetX MNXR106677.
- ATP + Sedoheptulose7-phosphate → H+ + ADP + Sedoheptulose 1,7-bisphosphate in the cytosol. ATP:Sedoheptulose 7-phosphate 1-phosphotransferase (EC 2.7.1.11), encoded by scaffold00002_24376_25338 or scaffold00068_346_1353. KEGG R01843; MetaNetX MNXR102510.
- CTP + Sedoheptulose7-phosphate → H+ + CDP + Sedoheptulose 1,7-bisphosphate in the cytosol. CTP:Sedoheptulose 7-phosphate 1-phosphotransferase (EC 2.7.1.11), encoded by scaffold00002_24376_25338 or scaffold00068_346_1353.
- UTP + Sedoheptulose7-phosphate → H+ + UDP + Sedoheptulose 1,7-bisphosphate in the cytosol. UTP:Sedoheptulose 7-phosphate 1-phosphotransferase (EC 2.7.1.11), encoded by scaffold00002_24376_25338 or scaffold00068_346_1353.
- ITP + Sedoheptulose7-phosphate → H+ + IDP + Sedoheptulose 1,7-bisphosphate in the cytosol. ITP:Sedoheptulose 7-phosphate 1-phosphotransferase (EC 2.7.1.11), encoded by scaffold00002_24376_25338 or scaffold00068_346_1353.
- ATP + D-Tagatose 6-phosphate → H+ + ADP + D-Tagatose 1,6-biphosphate in the cytosol. ATP:D-tagatose-6-phosphate 1-phosphotransferase (EC 2.7.1.11), encoded by scaffold00002_24376_25338 or scaffold00068_346_1353. KEGG R03236; MetaNetX MNXR102509.
- CTP + D-Tagatose 6-phosphate → H+ + CDP + D-Tagatose 1,6-biphosphate in the cytosol. CTP:D-Tagatose 6-phosphate 1-phosphotransferase (EC 2.7.1.11), encoded by scaffold00002_24376_25338 or scaffold00068_346_1353. KEGG R03237; MetaNetX MNXR108039.
- UTP + D-Tagatose 6-phosphate → H+ + UDP + D-Tagatose 1,6-biphosphate in the cytosol. UTP:D-Tagatose 6-phosphate 1-phosphotransferase (EC 2.7.1.11), encoded by scaffold00002_24376_25338 or scaffold00068_346_1353. KEGG R03238; MetaNetX MNXR108040.
- ITP + D-Tagatose 6-phosphate → H+ + IDP + D-Tagatose 1,6-biphosphate in the cytosol. ITP:D-Tagatose 6-phosphate 1-phosphotransferase (EC 2.7.1.11), encoded by scaffold00002_24376_25338 or scaffold00068_346_1353. KEGG R03239; MetaNetX MNXR108041.
- CTP + 6-O-phosphonato-beta-D-fructofuranose → H+ + CDP + 1,6-di-O-phosphonato-beta-D-fructofuranose in the cytosol. CTP:D-fructose-6-phosphate 1-phosphotransferase (EC 2.7.1.11), encoded by scaffold00002_24376_25338 or scaffold00068_346_1353.
- UTP + 6-O-phosphonato-beta-D-fructofuranose → H+ + UDP + 1,6-di-O-phosphonato-beta-D-fructofuranose in the cytosol. UTP:D-fructose-6-phosphate 1-phosphotransferase (EC 2.7.1.11), encoded by scaffold00002_24376_25338 or scaffold00068_346_1353.
- ITP + 6-O-phosphonato-beta-D-fructofuranose → H+ + IDP + 1,6-di-O-phosphonato-beta-D-fructofuranose in the cytosol. ITP:D-fructose-6-phosphate 1-phosphotransferase (EC 2.7.1.11), encoded by scaffold00002_24376_25338 or scaffold00068_346_1353.
- ATP + 6-O-phosphonato-beta-D-fructofuranose → H+ + ADP + 1,6-di-O-phosphonato-beta-D-fructofuranose in the cytosol. ATP:D-fructose-6-phosphate 1-phosphotransferase (EC 2.7.1.11), encoded by scaffold00002_24376_25338 or scaffold00068_346_1353.

Subsystem: 1,3-propanediol biosynthesis (engineered)